Protein biosynthesis > translation initiation > Pre-Initiation Complex (PIC) module > eIF2 Met-tRNA binding factor activity > eIF2 Met-tRNA binding factor complex > component eIF2-gamma
Durio zibethinus, MapMan bin assignment (PLAZA 5.0)

Identifier: 17.4.1.2.1.3
Parent bin: Protein biosynthesis > translation initiation > Pre-Initiation Complex (PIC) module > eIF2 Met-tRNA binding factor activity > eIF2 Met-tRNA binding factor complex

Genes assigned to this bin (3):
- Duzib151G0616
- Duzib052G0503
- Duzib212G0782
